A KEGG organism pathway
Organism: Candidatus Mycoplasma haematolamae (Prokaryotes > Bacteria > Mycoplasmatota > Mycoplasma)
Derived from the reference map by orthology, which does not show that the pathway is active here.
Only part of this genome's gene assignments is listed here.

Genes:
secY (MHLP_02620): preprotein translocase subunit SecY [K03076]

This pathway is Bacterial secretion system - Candidatus Mycoplasma haematolamae.
KEGG pathway mhl03070
Class: Environmental Information Processing > Membrane transport
